Protoporphyrin-IX biosynthesis in Ehrlichia chaffeensis str. Arkansas

Class: Porphyrin-containing compound metabolism. Proteins placed by automatic annotation (unreviewed entries).

Sub-pathway: 5-aminolevulinate from glycine
Step 1 of 1: 5-aminolevulinate synthase (EC 2.3.1.37). Genes: hemA (ECH_0092, Q2GI12)
  succinyl-CoA + glycine + H(+) = 5-aminolevulinate + CO2 + CoA [RHEA:12921]

Sub-pathway: coproporphyrinogen-III from 5-aminolevulinate
Step 1 of 4: porphobilinogen synthase (EC 4.2.1.24). Genes: hemB (ECH_0821, Q2GG16)
  2 5-aminolevulinate = porphobilinogen + 2 H2O + H(+) [RHEA:24064]
Step 4 of 4: uroporphyrinogen decarboxylase (EC 4.1.1.37). Genes: hemE (ECH_0030, Q2GI70)
  uroporphyrinogen III + 4 H(+) = coproporphyrinogen III + 4 CO2 [RHEA:19865]

Sub-pathway: protoporphyrin-IX from protoporphyrinogen-IX
Step 1 of 1. Genes: ECH_0148 (Q2GHV7)
  protoporphyrinogen IX + 3 A = protoporphyrin IX + 3 AH2 [RHEA:62000]
